# 2-Oxopent-4-enoate Metabolism (SMP0472164, PW493071)

Organism: Escherichia coli (strain ATCC 8739 / DSM 1576 / Crooks)
Category: Metabolite Pathway / Metabolic
Propagated by homology from SMP0001904

## Description
The pathway starts with trans-cinnamate interacting with a hydrogen ion, an oxygen molecule, and a NADH through a cinnamate dioxygenase resulting in a NAD and a cis-3-(3-Carboxyethenyl)-3,5-cyclohexadiene-1,2-diol which then interact together through a 2,3-dihydroxy-2,3-dihydrophenylpropionate dehydrogenase resulting in the release of a hydrogen ion, an NADH molecule and a 2,3 dihydroxy-trans-cinnamate. The second way by which the 2,3 dihydroxy-trans-cinnamate is acquired is through a 3-hydroxy-trans-cinnamate interacting with a hydrogen ion, a NADH and an oxygen molecule through a 3-(3-hydroxyphenyl)propionate 2-hydroxylase resulting in the release of a NAD molecule, a water molecule and a 2,3-dihydroxy-trans-cinnamate. The compound 2,3 dihydroxy-trans-cinnamate then interacts with an oxygen molecule through a 2,3-dihydroxyphenylpropionate 1,2-dioxygenase resulting in a hydrogen ion and a 2-hydroxy-6-oxonona-2,4,7-triene-1,9-dioate. The latter compound then interacts with a water molecule through a 2-hydroxy-6-oxononatrienedioate hydrolase resulting in a release of a hydrogen ion, a fumarate molecule and (2Z)-2-hydroxypenta-2,4-dienoate. The latter compound reacts spontaneously to isomerize into a 2-oxopent-4-enoate. This compound is then hydrated through a 2-oxopent-4-enoate hydratase resulting in a 4-hydroxy-2-oxopentanoate. This compound then interacts with a 4-hydroxy-2-ketovalerate aldolase resulting in the release of a pyruvate, and an acetaldehyde. The acetaldehyde then interacts with a coenzyme A and a NAD molecule through a acetaldehyde dehydrogenase resulting in a hydrogen ion, a NADH and an acetyl-coa which can be incorporated into the TCA cycle

## Reactions among these elements
1. (2Z)-2-hydroxypenta-2,4-dienoate => 2-oxopent-4-enoate
2. 2-Hydroxy-2,4-pentadienoate => 2-oxopent-4-enoate

## Genes in the diagram
mhpB, hcaB, hcaC, hcaD, hcaF, hcaE, mhpC, mhpD, mhpE, mhpF, mhpA

## Compounds and other labels in the diagram
(2Z)-2-hydroxypenta-2,4-dienoate; 2-Hydroxy-2,4-pentadienoate; 2-Hydroxy-3-(4-hydroxyphenyl)propenoic acid; 2-Hydroxy-6-ketononadienedicarboxylate; 2-Hydroxy-6-ketononatrienedioate; 2-oxopent-4-enoate; 3-(2,3-dihydroxyphenyl)propanoate; 3-(3-Hydroxyphenyl)propanoic acid; 4-hydroxy-2-oxopentanoate; Acetaldehyde; Acetyl-CoA; cis-3-(3-Carboxyethenyl)-3,5-cyclohexadiene-1,2-diol; Coenzyme A; Fumaric acid; Hydrogen Ion; m-Coumaric acid; NAD; NADH; NAD  H+; Oxygen; Pyruvic acid; Succinic acid; trans-Cinnamic acid; Water

## References
PMID 8752345, PMID 9098055, PMID 9278503, PMID 9205837, PMID 16738553, PMID 9603882, PMID 9758851